Organism: Actinoplanes missouriensis 431. Proteins placed by automatic annotation (unreviewed entries).

Sub-pathway: CoA from (R)-pantothenate
Step 1 of 5: pantothenate kinase (EC 2.7.1.33). Genes: coaX (AMIS_77720, I0HJ05)
  (R)-pantothenate + ATP = (R)-4'-phosphopantothenate + ADP + H(+) [RHEA:16373]
Step 3 of 5: phosphopantothenoylcysteine decarboxylase (EC 4.1.1.36); phosphopantothenate--cysteine ligase (CTP) (EC 6.3.2.5). Genes: coaBC (AMIS_62070, I0HEJ0)
  N-[(R)-4-phosphopantothenoyl]-L-cysteine + H(+) = (R)-4'-phosphopantetheine + CO2 [RHEA:16793]
  (R)-4'-phosphopantothenate + L-cysteine + CTP = N-[(R)-4-phosphopantothenoyl]-L-cysteine + CMP + diphosphate + H(+) [RHEA:19397]
Step 4 of 5: pantetheine-phosphate adenylyltransferase (EC 2.7.7.3). Genes: coaD (AMIS_70710, I0HH04)
  (R)-4'-phosphopantetheine + ATP + H(+) = 3'-dephospho-CoA + diphosphate [RHEA:19801]
Step 5 of 5: dephospho-CoA kinase (EC 2.7.1.24). Genes: coaE (AMIS_15880, I0H1C1)
  3'-dephospho-CoA + ATP = ADP + CoA + H(+) [RHEA:18245]

Pathway: coenzyme A biosynthesis (cofactor biosynthesis) in Actinoplanes missouriensis 431.
